Propanoate metabolism in unclassified Clostridiales 2 (metagenomic species pangenome msp_1175)
Subsystem of Gut microbiome atlas model msp_1175, a genome-scale metabolic model of unclassified Clostridiales 2 (metagenomic species pangenome msp_1175). It holds 6 reactions.
The model file names no subsystems; reactions are grouped by the subsystem or pathway that their identifiers have in BiGG, VMH, KEGG or MetaCyc, so a group may be only a fragment of its pathway.

- CoA + 2-Oxobutyrate → Formate + Propionyl-CoA in the cytosol. Acetyl-CoA:formate C-acetyltransferase (EC 2.3.1.54), no gene assigned.
- Phosphate + H+ + Propionyl-CoA ⇌ CoA + Propionyl phosphate in the cytosol. acetyl-CoA:phosphate acetyltransferase (EC 2.3.1.8), no gene assigned.
- ADP + Propionyl phosphate → ATP + H+ + Propionate in the cytosol. ATP:acetate phosphotransferase (EC 2.7.2.1, 2.7.2.15), no gene assigned.
- Propionate + Lactoyl-CoA ⇌ Propionyl-CoA + L-Lactate in the cytosol. Acetyl-CoA:propanoate CoA-transferase (EC 2.8.3.1), no gene assigned.
- Propionyl-CoA + Electron-transferring flavoprotein ⇌ Acrylyl-CoA + Reduced electron-transferring flavoprotein in the cytosol. Propanoyl-CoA:(acceptor) 2,3-oxidoreductase (EC 1.3.99.3), no gene assigned.
- CoA + 2-Oxobutyrate + 2 Oxidizedferredoxin ⇌ CO2 + 2 H+ + Propionyl-CoA + 2 Reducedferredoxin in the cytosol. 2-oxobutanoate:ferredoxin 2-oxidoreductase (CoA-propanoylating) (EC 1.2.7.1, 1.2.7.2), no gene assigned.